Pathway: Histidine metabolism - Pseudosulfitobacter sp. DSM 107133
KEGG pathway psdm00340
Organism: Pseudosulfitobacter sp. DSM 107133
The steps and any description are KEGG's general ones. This genome's genes are matched to them by orthology.
Only part of this genome's gene assignments is listed here.
Class: Metabolism > Amino acid metabolism

Reactions:
- 3-(Imidazol-4-yl)-2-oxopropyl phosphate <=> L-Histidinol phosphate. L-Histidinol phosphate + 2-Oxoglutarate <=> 3-(Imidazol-4-yl)-2-oxopropyl phosphate + L-Glutamate (R03243, EC 2.6.1.9). Catalysed by histidinol-phosphate aminotransferase: hisC_1 (DSM107133_01427), hisC_2 (DSM107133_02851).
- Urocanate => 4-Imidazolone-5-propanoate. 4-Imidazolone-5-propanoate <=> Urocanate + H2O (R02914, EC 4.2.1.49). Catalysed by urocanate hydratase: hutU (DSM107133_01300).
- L-Glutamate + L-Cysteine => gamma-L-Glutamyl-L-cysteine. ATP + L-Glutamate + L-Cysteine <=> ADP + Orthophosphate + gamma-L-Glutamyl-L-cysteine (R00894, EC 6.3.2.2). Catalysed by glutamate---cysteine ligase: egtA (DSM107133_02910).
